A KEGG organism pathway
Organism: Vidua chalybeata (village indigobird) (Eukaryotes > Animals > Birds > Passeriformes)
Projected from a reference pathway through KEGG orthologs, so not all of it need apply to this organism.
Only part of this genome's gene assignments is listed here.

Reactions:
  Lactosylceramide => Globotriaosylceramide. UDP-D-galactose + Lactosylceramide <=> UDP + Globotriaosylceramide (R05960, EC 2.4.1.228). Catalysed by lactosylceramide 4-alpha-galactosyltransferase: 128788899.
  iGb4-Cer => (Gal)2 (GalNAc)2 (Glc)1 (Cer)1. UDP-N-acetyl-D-galactosamine + iGb4-Cer <=> UDP + G02977 (R11322, EC 2.4.1.88). Catalysed by globoside alpha-N-acetylgalactosaminyltransferase: GBGT1 (128798544).
  Globotriaosylceramide => Lactosylceramide. H2O + Globotriaosylceramide <=> D-Galactose + Lactosylceramide (R05961, EC 3.2.1.22). Catalysed by alpha-galactosidase: GLA (128795030).
  (Gal)4 (GalNAc)1 (Glc)1 (GlcNAc)1 (Cer)1 => (Gal)4 (GalNAc)1 (Glc)1 (GlcNAc)1 (LFuc)1 (Cer)1. GDP-L-fucose + G00103 <=> GDP + G00104 (R05904, EC 2.4.1.152). Catalysed by 4-galactosyl-N-acetylglucosaminide 3-alpha-L-fucosyltransferase: FUT9 (128786332).
  Galactosylgloboside => Monosialylgalactosylgloboside. CMP-N-acetylneuraminate + Galactosylgloboside <=> CMP + Monosialylgalactosylgloboside (R05967, EC 2.4.3.2). Catalysed by beta-galactoside alpha-2,3-sialyltransferase (sialyltransferase 4B): ST3GAL2 (128793741).
  Monosialylgalactosylgloboside => V3(NeuAc)2-Gb5Cer. Monosialylgalactosylgloboside + CMP-N-acetylneuraminate <=> V3(NeuAc)2-Gb5Cer + CMP (R13175, EC 2.4.3.8). Catalysed by alpha-N-acetylneuraminate alpha-2,8-sialyltransferase (sialyltransferase 8A): ST8SIA1 (128788139).
  Globo-H => Globo-A. Globo-H + UDP-N-acetyl-D-galactosamine <=> Globo-A + UDP (R13171, EC 2.4.1.40). Catalysed by histo-blood group ABO system transferase: 128800023.
  Globo-H => Globo-B. Globo-H + UDP-D-galactose <=> Globo-B + UDP (R13172, EC 2.4.1.37). Catalysed by histo-blood group ABO system transferase: 128800023.
  Globoside => Forssman antigen. UDP-N-acetyl-D-galactosamine + Globoside <=> UDP + Forssman antigen (R05965, EC 2.4.1.88). Catalysed by globoside alpha-N-acetylgalactosaminyltransferase: GBGT1.
  Globoside => IV4-alpha-Gal-Gb4Cer. UDP-D-galactose + Globoside <=> UDP + IV4-alpha-Gal-Gb4Cer (R11376, EC 2.4.1.228). Catalysed by lactosylceramide 4-alpha-galactosyltransferase: 128788899.
  NORint => NOR2 antigen. UDP-D-galactose + NORint <=> UDP + NOR2 antigen (R11377, EC 2.4.1.228). Catalysed by lactosylceramide 4-alpha-galactosyltransferase: 128788899.

Name of this pathway: Glycosphingolipid biosynthesis - globo and isoglobo series - Vidua chalybeata (village indigobird)
KEGG pathway vcha00603
Class: Metabolism > Glycan biosynthesis and metabolism
